(R)-pantothenate biosynthesis in Deinococcus marmoris

Class: Cofactor biosynthesis. Proteins placed by automatic annotation (unreviewed entries).

Sub-pathway: (R)-pantoate from 3-methyl-2-oxobutanoate
Step 1 of 2: 3-methyl-2-oxobutanoate hydroxymethyltransferase (EC 2.1.2.11). Genes: panB (BOO71_0010234, A0A1U7NVP5)
  (6R)-5,10-methylene-5,6,7,8-tetrahydrofolate + 3-methyl-2-oxobutanoate + H2O = 2-dehydropantoate + (6S)-5,6,7,8-tetrahydrofolate [RHEA:11824]
Step 2 of 2: 2-dehydropantoate 2-reductase (EC 1.1.1.169). Genes: BOO71_0007879 (A0A1U7NXN3)
  (R)-pantoate + NADP(+) = 2-dehydropantoate + NADPH + H(+) [RHEA:16233]

Sub-pathway: (R)-pantothenate from (R)-pantoate and beta-alanine
Step 1 of 1: pantoate--beta-alanine ligase (AMP-forming) (EC 6.3.2.1). Genes: panC (BOO71_0007048, A0A1U7NYK6)
  (R)-pantoate + beta-alanine + ATP = (R)-pantothenate + AMP + diphosphate + H(+) [RHEA:10912]
